Glycolysis / Gluconeogenesis in Halomonas salina B6
Subsystem of EMBL GEMs Halomonas salina B6, a genome-scale metabolic model of Halomonas salina B6. It holds 14 reactions and 25 genes.
The model file names no subsystems; reactions are grouped by the subsystem or pathway that their identifiers have in BiGG, VMH, KEGG or MetaCyc, so a group may be only a fragment of its pathway.

reaction | equation | compartment | EC | gene rule | PMID
ALCD2y: Alcohol dehydrogenase (ethanol, NADP) | Ethanol + NADP+ <-> Acetaldehyde + H+ + NADPH | cytosol | 1.1.1.1, 1.1.1.184, 1.1.1.2 | WP_040183528.1 | -
ENO: Enolase | D-Glycerate 2-phosphate <-> H2O + Phosphoenolpyruvate | cytosol | 4.2.1.11 | WP_040185146.1 | -
PYK: Pyruvate kinase | ADP + H+ + Phosphoenolpyruvate -> ATP + Pyruvate | cytosol | 2.7.1.40 | WP_040183853.1 or WP_040187483.1 | -
PDH: Pyruvate dehydrogenase | CoA + NAD+ + Pyruvate -> Acetyl-CoA + CO2 + NADH | cytosol | 2.3.1.12 | (WP_040185263.1 and WP_040185406.1 and WP_040185408.1) or (WP_040185406.1 and WP_040185408.1 and WP_040185926.1) or (WP_040185960.1 and WP_040186906.1 and WP_040187784.1) | -
PPS: Phosphoenolpyruvate synthase | ATP + H2O + Pyruvate -> AMP + 2 H+ + Phosphoenolpyruvate + Phosphate | cytosol | 2.7.9.2 | WP_040187114.1 | -
FBA: Fructose-bisphosphate aldolase | D-Fructose 1,6-bisphosphate <-> Dihydroxyacetone phosphate + Glyceraldehyde 3-phosphate | cytosol | 4.1.2.13 | WP_040183214.1 or WP_040183220.1 | -
TPI: Triose-phosphate isomerase | Dihydroxyacetone phosphate <-> Glyceraldehyde 3-phosphate | cytosol | 5.3.1.1 | WP_040183904.1 | -
GAPD: Glyceraldehyde-3-phosphate dehydrogenase | Glyceraldehyde 3-phosphate + NAD+ + Phosphate <-> 3-Phospho-D-glyceroyl phosphate + H+ + NADH | cytosol | 1.2.1.59 | WP_040183855.1 or WP_040186113.1 or WP_040186266.1 | -
GAPDi_nadp: Glyceraldehyde-3-phosphate dehydrogenase (NAD(P)+) (phosphorylating) | 3-Phospho-D-glyceroyl phosphate + H+ + NADPH -> Glyceraldehyde 3-phosphate + NADP+ + Phosphate | cytosol | 1.2.1.59 | WP_040186113.1 | -
PGK: Phosphoglycerate kinase | 3-Phospho-D-glycerate + ATP <-> 3-Phospho-D-glyceroyl phosphate + ADP | cytosol | 2.7.2.3 | WP_040183218.1 | -
GCCc: Glycine-cleavage complex | NAD+ + Dihydrolipolprotein -> H+ + NADH + Lipoylprotein | cytosol | 1.8.1.4 | WP_040185960.1 | -
HEX1: Hexokinase (D-glucose:ATP) | ATP + D-Glucose -> ADP + D-Glucose 6-phosphate + H+ | cytosol | 2.7.1.2 | WP_040184620.1 | -
PGI: Glucose-6-phosphate isomerase | D-Glucose 6-phosphate <-> D-Fructose 6-phosphate | cytosol | 5.3.1.9 | WP_040183010.1 or WP_040183835.1 | -
PGM: Phosphoglycerate mutase | D-Glycerate 2-phosphate <-> 3-Phospho-D-glycerate | cytosol | 5.4.2.12 | WP_040183648.1 or WP_040186337.1 or WP_040187105.1 | -